A KEGG organism pathway
Organism: Cyanistes caeruleus (blue tit) (Eukaryotes > Animals > Birds > Passeriformes)
Derived from the reference map by orthology, which does not show that the pathway is active here.

[Reaction sequence 1]
1. D-Fructose 6-phosphate => D-Glucosamine 6-phosphate. L-Glutamine + D-Fructose 6-phosphate <=> L-Glutamate + D-Glucosamine 6-phosphate (R00768, EC 2.6.1.16). Catalysed by glutamine---fructose-6-phosphate transaminase (isomerizing): GFPT2 (111935561), GFPT1 (111938895).
2. D-Glucosamine 6-phosphate => N-Acetyl-D-glucosamine 6-phosphate. Acetyl-CoA + D-Glucosamine 6-phosphate <=> CoA + N-Acetyl-D-glucosamine 6-phosphate (R02058, EC 2.3.1.4). Catalysed by glucosamine-phosphate N-acetyltransferase: GNPNAT1 (111929658).
3. N-Acetyl-D-glucosamine 6-phosphate <=> N-Acetyl-alpha-D-glucosamine 1-phosphate (R08193, EC 5.4.2.3). Catalysed by phosphoacetylglucosamine mutase: PGM3 (111925777).
4. N-Acetyl-alpha-D-glucosamine 1-phosphate => UDP-N-acetyl-alpha-D-glucosamine. UTP + N-Acetyl-alpha-D-glucosamine 1-phosphate <=> Diphosphate + UDP-N-acetyl-alpha-D-glucosamine (R00416, EC 2.7.7.23). Catalysed by UDP-N-acetylglucosamine/UDP-N-acetylgalactosamine diphosphorylase: UAP1 (111932511), UAP1L1 (111936882).

[Reaction sequence 2]
1. alpha-D-Glucose => alpha-D-Glucose 6-phosphate. ATP + alpha-D-Glucose <=> ADP + alpha-D-Glucose 6-phosphate (R01786, EC 2.7.1.1, 2.7.1.2). Catalysed by hexokinase: 111931491, HK1 (111931492), HK3 (111935460), 111938897; glucokinase: GCK (111938902).
2. alpha-D-Glucose 6-phosphate <=> D-Glucose 1-phosphate. D-Glucose 1-phosphate <=> alpha-D-Glucose 6-phosphate (R00959, EC 5.4.2.2). Catalysed by phosphoglucomutase: PGM1 (111932973); phosphoglucomutase / phosphopentomutase: PGM2 (111928110).
3. D-Glucose 1-phosphate <=> UDP-glucose. UTP + D-Glucose 1-phosphate <=> Diphosphate + UDP-glucose (R00289, EC 2.7.7.9). Catalysed by UTP--glucose-1-phosphate uridylyltransferase: UGP2 (111926536).

[Reaction sequence 3]
1. D-Mannose => D-Mannose 6-phosphate. ATP + D-Mannose <=> ADP + D-Mannose 6-phosphate (R01326, EC 2.7.1.1). Catalysed by hexokinase: 111931491, HK1, HK3, 111938897.
2. D-Mannose 6-phosphate <=> D-Mannose 1-phosphate (R01818, EC 5.4.2.8). Catalysed by phosphomannomutase: PMM2 (111936255), PMM1 (111934484).
3. D-Mannose 1-phosphate <=> GDP-mannose. GTP + D-Mannose 1-phosphate <=> Diphosphate + GDP-mannose (R00885, EC 2.7.7.13). Catalysed by mannose-1-phosphate guanylyltransferase: GMPPB (111935209), GMPPA (111943120).

[Reaction sequence 4]
1. alpha-D-Galactose => alpha-D-Galactose 1-phosphate. ATP + alpha-D-Galactose <=> ADP + alpha-D-Galactose 1-phosphate (R01092, EC 2.7.1.6). Catalysed by galactokinase: GALK1 (111937545).
2. alpha-D-Galactose 1-phosphate <=> UDP-alpha-D-galactose. UDP-glucose + alpha-D-Galactose 1-phosphate <=> D-Glucose 1-phosphate + UDP-alpha-D-galactose (R00955, EC 2.7.7.12). Catalysed by UDPglucose--hexose-1-phosphate uridylyltransferase: GALT (111941112).

[Reaction sequence 5]
1. L-Fucose => L-Fucose 1-phosphate. ATP + L-Fucose <=> ADP + L-Fucose 1-phosphate (R03161, EC 2.7.1.52). Catalysed by fucokinase: FCSK (111934535).
2. L-Fucose 1-phosphate <=> GDP-L-fucose. GTP + L-Fucose 1-phosphate <=> Diphosphate + GDP-L-fucose (R01951, EC 2.7.7.30). Catalysed by fucose-1-phosphate guanylyltransferase: FPGT (111932878).

[Reaction sequence 6 (genes listed for only part of it)]
1. UDP-glucose => UDP-glucuronate. UDP-glucose + H2O + 2 NAD+ <=> UDP-glucuronate + 2 NADH + 2 H+ (R00286, EC 1.1.1.22). Catalysed by UDPglucose 6-dehydrogenase: UGDH (111922020).
2. UDP-glucuronate => UDP-D-xylose. UDP-glucuronate <=> UDP-D-xylose + CO2 (R01384, EC 4.1.1.35). Catalysed by UDP-glucuronate decarboxylase: UXS1 (111922684).
3. UDP-D-xylose <=> UDP-L-arabinose. Reaction R01473. No gene is listed for this step.

[Further reactions]
* N-Acetyl-alpha-D-galactosamine 1-phosphate <=> UDP-N-acetyl-D-galactosamine. UTP + N-Acetyl-alpha-D-galactosamine 1-phosphate <=> Diphosphate + UDP-N-acetyl-D-galactosamine (R10183, EC 2.7.7.83). Catalysed by UDP-N-acetylglucosamine/UDP-N-acetylgalactosamine diphosphorylase: UAP1, UAP1L1.
* D-Fructose 6-phosphate <=> D-Mannose 6-phosphate. D-Mannose 6-phosphate <=> D-Fructose 6-phosphate (R00772, EC 5.3.1.8). Catalysed by mannose-6-phosphate isomerase: MPI (111934273).
* UDP-glucose <=> UDP-alpha-D-galactose (R00291, EC 5.1.3.2). Catalysed by UDP-glucose 4-epimerase: GALE (111939200).
* D-Glucosamine 6-phosphate => D-Fructose 6-phosphate. D-Glucosamine 6-phosphate + H2O <=> D-Fructose 6-phosphate + Ammonia (R00765, EC 3.5.99.6). Catalysed by glucosamine-6-phosphate deaminase: 111928060, GNPDA2 (111928064), GNPDA1 (111935797).
* Chitin => N-Acetyl-D-glucosamine. Chitin + H2O <=> N-Acetyl-D-glucosamine + Chitin (R01206, EC 3.2.1.14). Catalysed by chitinase: 111939809, 111939696.
* N-Acetyl-D-mannosamine => N-Acetyl-D-mannosamine 6-phosphate. ATP + N-Acetyl-D-mannosamine <=> ADP + N-Acetyl-D-mannosamine 6-phosphate (R02705, EC 2.7.1.60). Catalysed by bifunctional UDP-N-acetylglucosamine 2-epimerase / N-acetylmannosamine kinase: GNE (111940925).
* N-Acetyl-D-glucosamine 6-phosphate => D-Glucosamine 6-phosphate. N-Acetyl-D-glucosamine 6-phosphate + H2O <=> D-Glucosamine 6-phosphate + Acetate (R02059, EC 3.5.1.25). Catalysed by N-acetylglucosamine-6-phosphate deacetylase: AMDHD2 (111935838).
* D-Glucosamine => D-Glucosamine 6-phosphate. ATP + D-Glucosamine <=> ADP + D-Glucosamine 6-phosphate (R01961, EC 2.7.1.1). Catalysed by hexokinase: 111931491, HK1, HK3, 111938897.
* Chitin => Chitobiose. Chitin + H2O <=> Chitobiose + Chitin (R02334, EC 3.2.1.14). Catalysed by chitinase: 111939809, 111939696.
* Chitobiose => N-Acetyl-D-glucosamine. Chitobiose + H2O <=> 2 N-Acetyl-D-glucosamine (R00022, EC 3.2.1.52). Catalysed by hexosaminidase: HEXA (111933915), HEXB (111940669).
* alpha-D-Glucose 6-phosphate <=> beta-D-Fructose 6-phosphate (R02740, EC 5.3.1.9). Catalysed by glucose-6-phosphate isomerase: GPI (111934789).
* alpha-D-Glucose 6-phosphate <=> D-Fructose 6-phosphate (R13199, EC 5.3.1.9). Catalysed by glucose-6-phosphate isomerase: GPI.
* GDP-L-fucose <=> GDP-4-dehydro-6-deoxy-D-mannose. GDP-L-fucose + NADP+ <=> GDP-4-dehydro-6-deoxy-D-mannose + NADPH + H+ (R05692, EC 1.1.1.271). Catalysed by GDP-L-fucose synthase: GFUS (111925211), 111942447.
* D-Fructose => D-Fructose 6-phosphate. ATP + D-Fructose <=> ADP + D-Fructose 6-phosphate (R00760, EC 2.7.1.1). Catalysed by hexokinase: 111931491, HK1, HK3, 111938897.
* N-Acetyl-D-galactosamine => N-Acetyl-alpha-D-galactosamine 1-phosphate. N-Acetyl-D-galactosamine + ATP <=> N-Acetyl-alpha-D-galactosamine 1-phosphate + ADP (R08967, EC 2.7.1.157). Catalysed by N-acetylgalactosamine kinase: GALK2 (111934110).

[Other genes on the map]
* NANS (111940921): sialic acid synthase [K05304; EC 2.5.1.56, 2.5.1.57, 2.5.1.132]
* NANP (111926976): N-acylneuraminate-9-phosphatase [K01097; EC 3.1.3.29]
* NPL (111932557): N-acetylneuraminate lyase isoform X1 [K01639; EC 4.1.3.3]
* CMAS (111929504): N-acylneuraminate cytidylyltransferase [K21749; EC 2.7.7.43, 2.7.7.92]
* 111929680: NADH-cytochrome b5 reductase 3-like [K00326; EC 1.6.2.2]
* CYB5R4 (111925770): cytochrome b5 reductase 4 isoform X1 [K00326; EC 1.6.2.2]
* CYB5R2 (111930840): NADH-cytochrome b5 reductase 2 [K00326; EC 1.6.2.2]
* GMDS (111923842): GDP-mannose 4,6 dehydratase isoform X1 [K01711; EC 4.2.1.47]

[Compounds on the reference map, across all species]
UDP-glucose; D-Glucose; UDP-N-acetyl-alpha-D-glucosamine; UDP-alpha-D-galactose; D-Fructose 6-phosphate; D-Fructose; GDP-mannose; D-Glucose 1-phosphate; CMP-N-acetylneuraminate; N-Acetyl-D-glucosamine; D-Mannose; UDP-glucuronate; D-Xylose; UDP-D-xylose; D-Glucuronate; UDP-N-acetyl-D-galactosamine; D-Arabinose; L-Arabinose; alpha-D-Glucose; N-Acetylneuraminate; D-Mannose 6-phosphate; GDP-L-fucose; D-Glucosamine; D-Galacturonate; D-Glucosamine 6-phosphate; N-Acetyl-D-glucosamine 6-phosphate; GDP-glucose; alpha-D-Galactose 1-phosphate; Chitin; ADP-glucose; CDP-glucose; UDP-D-galacturonate; D-Mannose 1-phosphate; N-Acetyl-D-mannosamine; alpha-D-Glucose 6-phosphate; Pectin; Chitosan; UDP-L-arabinose; GDP-D-mannuronate; alpha-D-Galactose; Ferricytochrome b5; Ferrocytochrome b5; L-Fucose; UDP-N-acetylmuramate; N-Acetyl-D-galactosamine; UDP-N-acetyl-D-mannosamine; CDP-4-dehydro-6-deoxy-D-glucose; GDP-4-dehydro-6-deoxy-D-mannose; UDP-apiose; Chitobiose; CDP-abequose; UDP-L-rhamnose; GDP-L-galactose; 1,4-beta-D-Xylan; Arabinan; N-Acetylmuramate; GDP-6-deoxy-D-talose; L-Fucose 1-phosphate; GDP-6-deoxy-D-mannose; N-Glycoloyl-neuraminate; CDP-3,6-dideoxy-D-glucose; CDP-3,6-dideoxy-D-mannose; CMP-N-glycoloylneuraminate; UDP-alpha-D-galactofuranose; beta-L-Arabinose 1-phosphate; 1-Phospho-alpha-D-galacturonate; UDP-4-dehydro-6-deoxy-D-glucose; N-Acetyl-D-mannosamine 6-phosphate; CDP-4-dehydro-3,6-dideoxy-D-glucose; N-Acetyl-alpha-D-glucosamine 1-phosphate; UDP-N-acetyl-2-amino-2-deoxy-D-glucuronate; UDP-2-acetamido-4-dehydro-2,6-dideoxyglucose; UDP-2-acetamido-4-amino-2,4,6-trideoxy-alpha-D-glucose; UDP-N-acetyl-3-(1-carboxyvinyl)-D-glucosamine; D-Glucuronate 1-phosphate; D-Glucosaminide; alpha-D-Glucosamine 1-phosphate; UDP-N-acetyl-D-mannosaminouronate; N-Acetylneuraminate 9-phosphate; D-Galactosamine 6-phosphate; UDP-6-sulfoquinovose; UDP-N-acetyl-D-galactosaminuronic acid; GDP-L-gulose; UDP-L-Ara4N; UDP-L-Ara4FN; UDP-L-Ara4O; Undecaprenyl phosphate alpha-L-Ara4FN; Undecaprenyl phosphate alpha-L-Ara4N; alpha-D-Arabinopyranose 1-phosphate; N-Acetylmuramic acid 6-phosphate; GDP-D-arabinopyranose; CDP-4-dehydro-3,6-dideoxy-D-glucose epimer; CDP-ascarylose; UDP-4-keto-rhamnose; N-Acetyl-alpha-D-galactosamine 1-phosphate; UDP-L-arabinofuranose; UDP-2,3-diacetamido-2,3-dideoxy-alpha-D-glucuronate; UDP-2,3-diacetamido-2,3-dideoxy-alpha-D-mannuronate; 1,6-Anhydro-N-acetyl-beta-muramate; UDP-2-acetamido-2,6-dideoxy-beta-L-arabino-hexos-4-ulose; UDP-4-amino-4,6-dideoxy-N-acetyl-beta-L-altrosamine; UDP-2,4-bis(acetamido)-2,4,6-trideoxy-beta-L-altropyranose; 2,4-Bis(acetamido)-2,4,6-trideoxy-beta-L-altropyranose; Pseudaminic acid; CMP-pseudaminic acid; UDP-N,N'-diacetylbacillosamine; UDP-2-acetamido-3-amino-2,3-dideoxy-alpha-D-glucuronate; UDP-2-acetamido-2-deoxy-alpha-D-ribo-hex-3-uluronate; N,N'-Diacetyllegionaminate; CMP-N,N'-diacetyllegionaminate; 2,4-Diacetamido-2,4,6-trideoxy-D-mannopyranose; GDP-4-amino-4,6-dideoxy-alpha-D-mannose; GDP-4-acetamido-4,6-dideoxy-alpha-D-mannose; 3-Deoxy-D-glycero-D-galacto-non-2-ulopyranosonate; N-Acetylmuramic acid alpha-1-phosphate; 3-Deoxy-D-glycero-D-galacto-non-2-ulopyranosonate 9-phosphate; CMP-3-deoxy-D-glycero-D-galacto-non-2-ulopyranosonate; alpha-D-Galactosamine 1-phosphate; UDP-N-acetyl-alpha-D-xylosamine

The pathway described above: Amino sugar and nucleotide sugar metabolism - Cyanistes caeruleus (blue tit)
KEGG pathway ccae00520
Class: Metabolism > Carbohydrate metabolism

[Modules complete in this genome]
* UDP-Glc biosynthesis, Glc => UDP-Glc (M00549)
* UDP-Gal biosynthesis, Gal => UDP-Gal (M00554)
* UDP-GlcNAc biosynthesis, eukaryotes, Fru-6P => UDP-GlcNAc (M00892)
* GDP-Man biosynthesis, Man => GDP-Man (M01015)
* GDP-L-Fuc biosynthesis, L-Fuc => GDP-L-Fuc (M01001)
* GDP-Man biosynthesis, Fru-6P => GDP-Man (M01000)

[Related pathways]
* Glycolysis / Gluconeogenesis; Pentose and glucuronate interconversions; Fructose and mannose metabolism; Galactose metabolism; Ascorbate and aldarate metabolism; Starch and sucrose metabolism; N-Glycan biosynthesis; Neomycin, kanamycin and gentamicin biosynthesis
